Organism: Cucumis melo
Source: PlantRegMap
Method: promoter scan with the factor's binding motif, no further support

Genes with the motif in their promoter (350):
MELO3C000032, MELO3C000147, MELO3C000194, MELO3C000441, MELO3C000497, MELO3C000875, MELO3C001210, MELO3C001405, MELO3C001943, MELO3C001966, MELO3C002328, MELO3C002357, MELO3C002484, MELO3C002537, MELO3C002632, MELO3C002673, MELO3C002727, MELO3C002789, MELO3C002830, MELO3C002837, MELO3C002857, MELO3C002880, MELO3C002886, MELO3C002907, MELO3C002948,
MELO3C003029, MELO3C003034, MELO3C003039, MELO3C003058, MELO3C003150, MELO3C003201, MELO3C003420, MELO3C003470, MELO3C003549, MELO3C003660, MELO3C003713, MELO3C003855, MELO3C003962, MELO3C004105, MELO3C004108, MELO3C004179, MELO3C004189, MELO3C004222, MELO3C004244, MELO3C004337, MELO3C004555, MELO3C004797, MELO3C004799, MELO3C004824, MELO3C004826,
MELO3C004939, MELO3C005066, MELO3C005177, MELO3C005213, MELO3C005396, MELO3C005594, MELO3C005639, MELO3C005690, MELO3C005770, MELO3C005796, MELO3C005953, MELO3C005963, MELO3C006041, MELO3C006065, MELO3C006160, MELO3C006190, MELO3C006260, MELO3C006334, MELO3C006413, MELO3C006585, MELO3C006706, MELO3C006891, MELO3C006924, MELO3C006985, MELO3C007072,
MELO3C007089, MELO3C007173, MELO3C007261, MELO3C007285, MELO3C007398, MELO3C007408, MELO3C007530, MELO3C007531, MELO3C007560, MELO3C007606, MELO3C007615, MELO3C007654, MELO3C007902, MELO3C008126, MELO3C008198, MELO3C008199, MELO3C008274, MELO3C008318, MELO3C008337, MELO3C008433, MELO3C008558, MELO3C008584, MELO3C008605, MELO3C008610, MELO3C008634,
MELO3C008766, MELO3C008800, MELO3C008806, MELO3C009144, MELO3C009172, MELO3C009188, MELO3C009279, MELO3C009414, MELO3C009595, MELO3C009596, MELO3C009611, MELO3C009809, MELO3C009893, MELO3C009906, MELO3C009963, MELO3C009996, MELO3C010185, MELO3C010283, MELO3C010483, MELO3C010486, MELO3C010501, MELO3C010591, MELO3C010643, MELO3C010822, MELO3C010916,
MELO3C011069, MELO3C011221, MELO3C011365, MELO3C011417, MELO3C011462, MELO3C011606, MELO3C011976, MELO3C012012, MELO3C012103, MELO3C012538, MELO3C012571, MELO3C012630, MELO3C012787, MELO3C012830, MELO3C012882, MELO3C012925, MELO3C012930, MELO3C012986, MELO3C013009, MELO3C013020, MELO3C013163, MELO3C013215, MELO3C013256, MELO3C013380, MELO3C013466,
MELO3C013613, MELO3C013620, MELO3C013784, MELO3C013826, MELO3C013930, MELO3C013946, MELO3C013951, MELO3C013974, MELO3C014043, MELO3C014112, MELO3C014154, MELO3C014232, MELO3C014233, MELO3C014253, MELO3C014258, MELO3C014296, MELO3C014301, MELO3C014404, MELO3C014459, MELO3C014466, MELO3C014512, MELO3C014537, MELO3C014589, MELO3C014669, MELO3C014678,
MELO3C014746, MELO3C014789, MELO3C014912, MELO3C014924, MELO3C015011, MELO3C015048, MELO3C015303, MELO3C015310, MELO3C015374, MELO3C015436, MELO3C015441, MELO3C015502, MELO3C015544, MELO3C015568, MELO3C015613, MELO3C015661, MELO3C015804, MELO3C015827, MELO3C015888, MELO3C016025, MELO3C016166, MELO3C016273, MELO3C016403, MELO3C016412, MELO3C016462,
MELO3C016464, MELO3C016523, MELO3C016524, MELO3C016598, MELO3C016619, MELO3C016716, MELO3C016792, MELO3C016919, MELO3C016920, MELO3C016970, MELO3C017197, MELO3C017198, MELO3C017421, MELO3C017515, MELO3C017565, MELO3C017654, MELO3C017721, MELO3C017749, MELO3C017801, MELO3C017870, MELO3C017889, MELO3C018068, MELO3C018099, MELO3C018296, MELO3C018401,
MELO3C018433, MELO3C018434, MELO3C018435, MELO3C018947, MELO3C018956, MELO3C019069, MELO3C019117, MELO3C019165, MELO3C019352, MELO3C019528, MELO3C019592, MELO3C019651, MELO3C019710, MELO3C019766, MELO3C019941, MELO3C020056, MELO3C020172, MELO3C020226, MELO3C020321, MELO3C020341, MELO3C020376, MELO3C020410, MELO3C020551, MELO3C020575, MELO3C020587,
MELO3C020589, MELO3C020641, MELO3C020702, MELO3C020908, MELO3C020937, MELO3C020987, MELO3C020995, MELO3C021008, MELO3C021034, MELO3C021082, MELO3C021117, MELO3C021154, MELO3C021435, MELO3C021478, MELO3C021493, MELO3C021633, MELO3C021648, MELO3C021658, MELO3C021880, MELO3C022028, MELO3C022116, MELO3C022119, MELO3C022156, MELO3C022167, MELO3C022168,
MELO3C022312, MELO3C022395, MELO3C022408, MELO3C022537, MELO3C022558, MELO3C022597, MELO3C022607, MELO3C022652, MELO3C022880, MELO3C023018, MELO3C023195, MELO3C023314, MELO3C023402, MELO3C023440, MELO3C023498, MELO3C023833, MELO3C023837, MELO3C023840, MELO3C023889, MELO3C023954, MELO3C024029, MELO3C024059, MELO3C024195, MELO3C024211, MELO3C024230,
MELO3C024248, MELO3C024313, MELO3C024324, MELO3C024452, MELO3C024461, MELO3C024462, MELO3C024659, MELO3C024747, MELO3C024794, MELO3C024922, MELO3C024971, MELO3C025027, MELO3C025034, MELO3C025127, MELO3C025145, MELO3C025192, MELO3C025235, MELO3C025257, MELO3C025322, MELO3C025495, MELO3C025508, MELO3C025510, MELO3C025585, MELO3C025674, MELO3C025691,
MELO3C025713, MELO3C025724, MELO3C025726, MELO3C025928, MELO3C025936, MELO3C025955, MELO3C025967, MELO3C025976, MELO3C026037, MELO3C026134, MELO3C026157, MELO3C026165, MELO3C026252, MELO3C026322, MELO3C026326, MELO3C026390, MELO3C026411, MELO3C026663, MELO3C026919, MELO3C026961, MELO3C026969, MELO3C027020, MELO3C027144, MELO3C027177, MELO3C027222

Regulon: MELO3C009805 targets
